Pathway: Fanconi anemia pathway - Prunus dulcis (almond)
KEGG pathway pdul03460
Organism: Prunus dulcis (almond) (Eukaryotes > Plants > Eudicots > Rose family)
The steps and any description are KEGG's general ones. This genome's genes are matched to them by orthology.
Only part of this genome's gene assignments is listed here.
Class: Genetic Information Processing > Replication and repair

The Fanconi anemia pathway is required for the efficient repair of damaged DNA, especially interstrand cross-links (ICLs). DNA ICL is directly recognized by FANCM and associated proteins, that recruit the FA core complex. The FA core complex monoubiquitinates FANCD2 and FANCI. The monoubiquitinated FANCD2/FANCI becomes an active form and interacts with a series of DNA repair proteins and facilitates downstream repair pathways. Fanconi anemia is caused by mutations in one of at least 13 FA genes and is characterized by congenital growth abnormalities, bone marrow failure and cancer predisposition.

[Interactions and regulation (reference wiring, genes placed by orthology)]
- Key: -> activation, -| inhibition, => induced expression, =| repressed expression, --- binding, -+- dissociation, ..> indirect effect, -/- lost interaction, ... state change.
- 117637997 [ATR] phosphorylates 117621861 [FANCM] and 117614041 [FANCI]
- 117621861 [FANCM] --- 117628270 [APITD1]/117628125 [STRA13]
- 117631134 [WDR48] -| 117631124 [FANCL]
- 117627334 [TELO2] -> 117637997 [ATR]
- The complex of 117621861 [FANCM] + 117631124 [FANCL] + 117633622 [UBE2T] + 117628270 [APITD1]/117628125 [STRA13] ubiquitinates 117614041 [FANCI] and 117620749 [FANCD2]
- 117620749 [FANCD2] -> 117624631 [BRCA2]; 117638100 [FAN1]
- 117624631 [BRCA2] -> 117634517 [RAD51]
- 117638100 [FAN1] -> the complex of 117615269 [MLH1] + 117636702 [PMS2]
- the complex of 117626388 [BLM]/117634376 [BLM] + 117628773 [RMI1] + 117632424 [RMI2] + 117625616 [TOP3]/117631565 [TOP3] --- 117621861 [FANCM]; 117628221 [RFA1] group (117628221 [RFA1], 117628463 [RFA1], 117635685 [RFA1], 117634940 [RPA3])
- 117628615 [BRIP1] --- 117624631 [BRCA2]
- 117628615 [BRIP1] -> the complex of 117615269 [MLH1] + 117636702 [PMS2]
- 117624631 [BRCA2] -> 117619443 [RAD51L2]

[Genes]
- 117632473: DNA polymerase zeta catalytic subunit [K02350; EC 2.7.7.7]
- 117625616: DNA topoisomerase 3-alpha [K03165; EC 5.6.2.1]
- 117631565: DNA topoisomerase 3-beta isoform X1 [K03165; EC 5.6.2.1]
- 117624742: DNA polymerase eta isoform X1 [K03509; EC 2.7.7.7]
- 117637056: DNA polymerase kappa isoform X1 [K03511; EC 2.7.7.7]
- 117636790: DNA repair protein REV1 [K03515; EC 2.7.7.-]
- 117634517: DNA repair protein RAD51 [K04482]
- 117637997: serine/threonine-protein kinase ATR isoform X1 [K06640; EC 2.7.11.1]
- 117628221: replication protein A 70 kDa DNA-binding subunit A [K07466]
- 117628463: replication protein A 70 kDa DNA-binding subunit B [K07466]
- 117635685: replication protein A 70 kDa DNA-binding subunit A [K07466]
- 117615269: DNA mismatch repair protein MLH1 [K08734]
- 117624631: breast cancer 2 susceptibility protein [K08775]
- 117618922: crossover junction endonuclease MUS81 isoform X1 [K08991; EC 3.1.22.-]
- 117634469: crossover junction endonuclease MUS81-like isoform X1 [K08991; EC 3.1.22.-]
- 117631124: E3 ubiquitin-protein ligase FANCL isoform X1 [K10606; EC 2.3.2.27]
- 117634940: replication factor A3 [K10740]
- 117627277: DNA excision repair protein ERCC-4 [K10848; EC 3.1.-.-]
- 117633195: DNA excision repair protein ERCC-1 [K10849]
- 117636702: DNA mismatch repair protein PMS2 [K10858]
- 117619443: RAD51-like protein 2 [K10870]
- 117620749: fanconi anemia group D2 protein [K10891]
- 117614041: fanconi anemia group I protein [K10895]
- 117621861: fanconi anemia group M protein [K10896]
- 117626388: ATP-dependent DNA helicase Q-like 4A isoform X1 [K10901; EC 5.6.2.4]
- 117634376: ATP-dependent DNA helicase Q-like 3 isoform X1 [K10901; EC 5.6.2.4]
- 117628773: RecQ-mediated genome instability protein 1 [K10990]
- 117627334: telomere length regulation protein [K11137]
- 117628270: centromere protein S [K11511]
- 117633622: uncharacterized protein LOC117633622 [K13960; EC 2.3.2.23]
- 117619103: structure-specific endonuclease subunit slx1 [K15078; EC 3.6.1.-]
- 117628125: centromere protein X [K15360]
- 117631134: WD repeat-containing protein 48 [K15361]
- 117628615: Fanconi anemia group J protein homolog [K15362; EC 5.6.2.3]
- 117638100: fanconi-associated nuclease 1 homolog isoform X1 [K15363; EC 3.1.21.-, 3.1.4.1]
- 117632424: RecQ-mediated genome instability protein 2 [K15365]
